D-alanine biosynthesis in Silicimonas algicola

Class: Amino-acid biosynthesis. Proteins placed by automatic annotation (unreviewed entries).

Sub-pathway: D-alanine from L-alanine
Step 1 of 1: alanine racemase (EC 5.1.1.1). Genes: C8D95_106144 (A0A316G4I9)
  L-alanine = D-alanine [RHEA:20249]
